Homologous recombination - Salinicoccus bachuensis
KEGG pathway sbah03440
Organism: Salinicoccus bachuensis (Prokaryotes > Bacteria > Bacilli > Salinicoccus)
Projected from a reference pathway through KEGG orthologs, so not all of it need apply to this organism.
Only part of this genome's gene assignments is listed here.
Class: Genetic Information Processing > Replication and repair

Homologous recombination (HR) is essential for the accurate repair of DNA double-strand breaks (DSBs), potentially lethal lesions. HR takes place in the late S-G2 phase of the cell cycle and involves the generation of a single-stranded region of DNA, followed by strand invasion, formation of a Holliday junction, DNA synthesis using the intact strand as a template, branch migration and resolution. It is investigated that RecA/Rad51 family proteins play a central role. The breast cancer susceptibility protein Brca2 and the RecQ helicase BLM (Bloom syndrome mutated) are tumor suppressors that maintain genome integrity, at least in part, through HR.

Genes
* pnp (RQP18_05230): polyribonucleotide nucleotidyltransferase [K00962; EC 2.7.7.8]
* dnaB (RQP18_00075): replicative DNA helicase [K02314; EC 5.6.2.3]
* dnaG (RQP18_06425): DNA primase [K02316; EC 2.7.7.101]
* polA (RQP18_07705): DNA polymerase I [K02335; EC 2.7.7.7]
* dnaN (RQP18_00010): DNA polymerase III subunit beta [K02338; EC 2.7.7.7]
* holA (RQP18_06005): DNA polymerase III subunit delta [K02340; EC 2.7.7.7]
* dnaX (RQP18_13000): DNA polymerase III subunit gamma/tau [K02343; EC 2.7.7.7]
* ruvB (RQP18_05775): holliday junction DNA helicase RuvB [K03551; EC 5.6.2.4]
* recA (RQP18_05280): recombination protein RecA [K03553]
* recO (RQP18_06405): DNA repair protein RecO (recombination protein O) [K03584]
* recF (RQP18_00020): DNA replication and repair protein RecF [K03629]
* recN (RQP18_06735): DNA repair protein RecN (Recombination protein N) [K03631]
* recQ (RQP18_01995): ATP-dependent DNA helicase RecQ [K03654; EC 5.6.2.4]
* recG (RQP18_04985): ATP-dependent DNA helicase RecG [K03655; EC 5.6.2.4]
* pcrA (RQP18_09205): DNA helicase PcrA [K03657; EC 5.6.2.4]
* RQP18_10215: UvrD-helicase domain-containing protein [K03657; EC 5.6.2.4]
* recU (RQP18_07085): recombination protein U [K03700]
* priA (RQP18_04890): primosomal protein N' (replication factor Y) (superfamily II helicase) [K04066; EC 5.6.2.4]
* recJ (RQP18_05800): single-stranded-DNA-specific exonuclease [K07462; EC 3.1.-.-]
* dnaI (RQP18_07675): primosomal protein DnaI [K11144]
* addA (RQP18_02750): ATP-dependent helicase/nuclease subunit A [K16898; EC 5.6.2.4, 3.1.-.-]
* RQP18_02745: PD-(D/E)XK nuclease family protein [K16899; EC 5.6.2.4, 3.1.-.-]
